Dioxin degradation - Streptomyces xanthii
KEGG pathway sxn00621
Organism: Streptomyces xanthii (Prokaryotes > Bacteria > Actinomycetota > Streptomyces)
Genes are placed on KEGG's reference pathway by orthology. The organism may not use every step.
Class: Metabolism > Xenobiotics biodegradation and metabolism

Dioxins and dioxin-like compounds, including PCDDs, PCDFs and PCBs, are persistent organic pollutants (POPs) that are resistant to environmental degradation. However, POPs can be degraded by certain microorganisms with acquisition of a novel set of enzymes, such as biphenyl degradation by Paraburkholderia xenovorans LB400 involving four novel enzymes encoded in operon-like structures. DDT, another POP, and carbazol are also known to be degraded in similar pathways.

Reactions
  2-Hydroxy-2,4-pentadienoate => 4-Hydroxy-2-oxopentanoate. 2-Hydroxy-2,4-pentadienoate + H2O <=> 4-Hydroxy-2-oxopentanoate (R02601, EC 4.2.1.80). Catalysed by 2-keto-4-pentenoate hydratase: IAG42_26610.
  4-Hydroxy-2-oxopentanoate => Pyruvate + Acetaldehyde. Acetaldehyde + Pyruvate <=> 4-Hydroxy-2-oxopentanoate (R00750, EC 4.1.3.39). Catalysed by 4-hydroxy 2-oxovalerate aldolase: dmpG (IAG42_26620).
  Acetaldehyde => Acetyl-CoA. Acetaldehyde + CoA + NAD+ <=> Acetyl-CoA + NADH + H+ (R00228, EC 1.2.1.10). Catalysed by acetaldehyde dehydrogenase: IAG42_26615.
  2-Hydroxymuconate <=> gamma-Oxalocrotonate (R03966, EC 5.3.2.6). Catalysed by 4-oxalocrotonate tautomerase: IAG42_36250.

Compounds on the reference map, across all species
Pyruvate; Acetyl-CoA; Acetaldehyde; Catechol; Anthranilate; Benzoate; 2-Hydroxy-2,4-pentadienoate; Salicylate; 2-Hydroxy-6-oxo-6-phenylhexa-2,4-dienoate; 4-Chlorobenzoate; 2-Hydroxymuconate; Biphenyl-2,3-diol; 4-Chlorophenylacetate; gamma-Oxalocrotonate; 2,2',3-Trihydroxybiphenyl; 4-Hydroxy-2-oxopentanoate; 1,1-Dichloro-2,2-bis(4-chlorophenyl)ethylene; DDT; 4-Chlorobiphenyl; cis-2,3-Dihydro-2,3-dihydroxy-4'-chlorobiphenyl; 2,3-Dihydroxy-4'-chlorobiphenyl; 2-Hydroxy-6-oxo-6-(4'-chlorophenyl)-hexa-2,4-dienoate; Biphenyl; cis-2,3-Dihydro-2,3-dihydroxybiphenyl; 1,1-Dichloro-2-(dihydroxy-4'-chlorophenyl)-2-(4'-chlorophenyl)ethylene; 6-Oxo-2-hydroxy-7-(4'-chlorophenyl)-3,8,8-trichloroocta-2E,4E,7E-trienoate; 2-(4'-Chlorophenyl)-3,3-dichloropropenoate; 2,3,7,8-Tetrachlorodibenzodioxin; Dibenzofuran; 2-Hydroxy-6-oxo-6-(2-hydroxyphenyl)-hexa-2,4-dienoate; Dibenzo-p-dioxin; 2,2',3-Trihydroxydiphenylether; 2-Hydroxy-6-oxo-6-(2-hydroxyphenoxy)-hexa-2,4-dienoate; Carbazole; 2'-Aminobiphenyl-2,3-diol; 2-Hydroxy-6-oxo-(2'-aminophenyl)-hexa-2,4-dienoate; 3,4,3',4'-Tetrachlorobiphenyl; 2-Hydroxy-3-chloropenta-2,4-dienoate; 3,3',4,4',5-Pentachlorobiphenyl; 1,2,3,7,8-Pentachlorodibenzodioxin; 1,2,3,4,7,8-Hexachlorodibenzodioxin; 1,2,3,6,7,8-Hexachlorodibenzodioxin; 1,2,3,7,8,9-Hexachlorodibenzodioxin; 1,2,3,4,6,7,8-Heptachlorodibenzodioxin; 2,3,7,8-Tetrachlorodibenzofuran; 1,2,3,7,8-Pentachlorodibenzofuran; 2,3,4,7,8-Pentachlorodibenzofuran; 1,2,3,4,7,8-Hexachlorodibenzofuran; 1,2,3,7,8,9-Hexachlorodibenzofuran; 1,2,3,6,7,8-Hexachlorodibenzofuran; 2,3,4,6,7,8-Hexachlorodibenzofuran; 1,2,3,4,6,7,8-Heptachlorodibenzofuran; 1,2,3,4,7,8,9-Heptachlorodibenzofuran; 1,2,3,4,6,7,8,9-Octachlorodibenzofuran; 3,4,4',5-Tetrachlorobiphenyl; 3,4,5,3',4',5'-Hexachlorobiphenyl; 2,3,4,3',4'-Pentachlorobiphenyl; 2,3,4,4',5-Pentachlorobiphenyl; 2,3',4,4',5-Pentachlorobiphenyl; 2,3',4,4',5'-Pentachlorobiphenyl; 2,3,3',4,4',5-Hexachlorobiphenyl; 2,3,3',4,4',5'-Hexachlorobiphenyl; 2,3',4,4',5,5'-Hexachlorobiphenyl; 2,3,3',4,4',5,5'-Heptachlorobiphenyl; 1,2,3,4,6,7,8,9-Octachlorodibenzo-p-dioxin; cis-3-[2,2-Dichloro-1-(4-chlorophenyl)vinyl]-6-chlorocyclohexa-3,5-diene-1,2-diol

Related pathways
  Citrate cycle (TCA cycle); Tyrosine metabolism; Benzoate degradation; Fluorobenzoate degradation; Pyruvate metabolism; Aminobenzoate degradation
